A KEGG organism pathway
Organism: Weissella sagaensis (Prokaryotes > Bacteria > Bacilli > Weissella)
The steps and any description are KEGG's general ones. This genome's genes are matched to them by orthology.
Only part of this genome's gene assignments is listed here.

Reaction sequence 1:
1) Glycerone phosphate <=> D-Glyceraldehyde 3-phosphate. D-Glyceraldehyde 3-phosphate <=> Glycerone phosphate (R01015, EC 5.3.1.1). Catalysed by triosephosphate isomerase (TIM): tpiA (AB9G37_05055), tpiA (AB9G37_09225).
2) D-Glyceraldehyde 3-phosphate <=> 3-Phospho-D-glyceroyl phosphate. D-Glyceraldehyde 3-phosphate + Orthophosphate + NAD+ <=> 3-Phospho-D-glyceroyl phosphate + NADH + H+ (R01061, EC 1.2.1.12). Catalysed by glyceraldehyde 3-phosphate dehydrogenase (phosphorylating): gap (AB9G37_04820).
3) 3-Phospho-D-glyceroyl phosphate <=> 3-Phospho-D-glycerate. ATP + 3-Phospho-D-glycerate <=> ADP + 3-Phospho-D-glyceroyl phosphate (R01512, EC 2.7.2.3). Catalysed by phosphoglycerate kinase: pgk (AB9G37_04815).
4) 3-Phospho-D-glycerate <=> 2-Phospho-D-glycerate. 2-Phospho-D-glycerate <=> 3-Phospho-D-glycerate (R01518, EC 5.4.2.11). Catalysed by 2,3-bisphosphoglycerate-dependent phosphoglycerate mutase: gpmA (AB9G37_05820).
5) 2-Phospho-D-glycerate <=> Phosphoenolpyruvate. 2-Phospho-D-glycerate <=> Phosphoenolpyruvate + H2O (R00658, EC 4.2.1.11). Catalysed by enolase 1/2/3: eno (AB9G37_05045).
6) Phosphoenolpyruvate => Pyruvate. ATP + Pyruvate <=> ADP + Phosphoenolpyruvate (R00200, EC 2.7.1.40). Catalysed by pyruvate kinase: pyk (AB9G37_00960).

Further reactions:
Enzyme N6-(dihydrolipoyl)lysine <=> Enzyme N6-(lipoyl)lysine. Enzyme N6-(dihydrolipoyl)lysine + NAD+ <=> Enzyme N6-(lipoyl)lysine + NADH + H+ (R07618, EC 1.8.1.4). Catalysed by dihydrolipoyl dehydrogenase: lpdA (AB9G37_02105).
Ethanol <=> Acetaldehyde. Ethanol + NAD+ <=> Acetaldehyde + NADH + H+ (R00754, EC 1.1.1.1). Catalysed by acetaldehyde dehydrogenase / alcohol dehydrogenase: adhE (AB9G37_08375).

Name of this pathway: Glycolysis / Gluconeogenesis - Weissella sagaensis
KEGG pathway wsa00010
Class: Metabolism > Carbohydrate metabolism

Glycolysis is the process of converting glucose into pyruvate and generating small amounts of ATP (energy) and NADH (reducing power). It is a central pathway that produces important precursor metabolites: six-carbon compounds of glucose-6P and fructose-6P and three-carbon compounds of glycerone-P, glyceraldehyde-3P, glycerate-3P, phosphoenolpyruvate, and pyruvate. Acetyl-CoA, another important precursor metabolite, is produced by oxidative decarboxylation of pyruvate. When the enzyme genes of this pathway are examined in completely sequenced genomes, the reaction steps of three-carbon compounds from glycerone-P to pyruvate form a conserved core module, which is found in almost all organisms and which sometimes contains operon structures in bacterial genomes. Gluconeogenesis is a synthesis pathway of glucose from noncarbohydrate precursors. It is essentially a reversal of glycolysis with minor variations of alternative paths.

Modules complete in this genome:
Glycolysis, core module involving three-carbon compounds (M00002)
